A KEGG organism pathway
Organism: Pteropus vampyrus (large flying fox) (Eukaryotes > Animals > Mammals > Chiroptera)
The steps and any description are KEGG's general ones. This genome's genes are matched to them by orthology.

[Interactions and regulation (reference wiring, genes placed by orthology)]
  HHEX acts indirectly on PDX1.
  PDX1 induces expression of NR5A2.
  ONECUT1 induces expression of PDX1.
  ONECUT1 induces expression of HNF1B and NEUROG3.
  NEUROG3 induces expression of NKX2-2, PAX6, PAX4 and NEUROD1.
  NKX2-2 acts indirectly on NKX6-1.
  HES1 inhibits NEUROG3.
  FOXA2 induces expression of PDX1.
  PDX1 induces expression of NKX6-1 and HNF4A.
  HNF4A induces expression of PKLR and SLC2A2.
  PAX6 induces expression of PDX1, IAPP/105306540 [IAPP] and GCK.
  HNF1A induces expression of HNF4A, HNF4G and FOXA3.
  NKX2-2 induces expression of GCK and IAPP/105306540 [IAPP].
  NEUROD1 induces expression of GCK and IAPP/105306540 [IAPP].

[Genes]
  ONECUT1 (105288762): hepatocyte nuclear factor 6 isoform X1 [K08026]
  HNF1A (105289290): hepatocyte nuclear factor 1-alpha isoform X1 [K08036]
  NKX6-1 (105289589): homeobox protein Nkx-6.1 [K08030]
  NEUROD1 (105289787): neurogenic differentiation factor 1 [K08033]
  PAX4 (105290233): paired box protein Pax-4 [K08032]
  PDX1 (105292100): pancreas/duodenum homeobox protein 1 [K07594]
  HHEX (105293077): hematopoietically-expressed homeobox protein HHEX [K08024]
  PAX6 (105293704): paired box protein Pax-6 isoform X1 [K08031]
  BHLHA15 (105294584): class A basic helix-loop-helix protein 15 [K08040]
  RFX6 (105295195): DNA-binding protein RFX6 [K19521]
  PKLR (105296362): pyruvate kinase PKLR [K12406; EC 2.7.1.40]
  HNF4G (105296704): hepatocyte nuclear factor 4-gamma [K08037]
  NR5A2 (105296893): nuclear receptor subfamily 5 group A member 2 isoform X1 [K08027]
  FOXA3 (105297331): hepatocyte nuclear factor 3-gamma [K08038]
  HNF4A (105298232): hepatocyte nuclear factor 4-alpha isoform X1 [K07292]
  NKX2-2 (105299216): homeobox protein Nkx-2.2 [K08029]
  NEUROG3 (105300112): neurogenin-3 [K08028]
  HNF1B (105304987): hepatocyte nuclear factor 1-beta isoform X1 [K08034]
  SLC2A2 (105305684): solute carrier family 2, facilitated glucose transporter member 2 isoform X1 [K07593]
  HES1 (105306395): transcription factor HES-1 [K06054]
  105306540: islet amyloid polypeptide [K08039]
  IAPP (105306546): LOW QUALITY PROTEIN: islet amyloid polypeptide [K08039]
  FOXA2 (105307975): hepatocyte nuclear factor 3-beta isoform X1 [K08035]
  GCK (105308746): glucokinase [K12407; EC 2.7.1.2]

This pathway is Maturity onset diabetes of the young - Pteropus vampyrus (large flying fox).
KEGG pathway pvp04950
Class: Human Diseases > Endocrine and metabolic disease

About 2-5% of type II diabetic patients suffer from a monogenic disease with autosomal dominant inheritance. This monogenic form of type II diabetes is called maturity onset diabetes of the young (MODY). We now know that MODY is caused by heterozygous mutations in at least five genes encoding transcription factors: HNF4alpha (MODY1), HNF1alpha (MODY3), PDX1 (MODY4), HNF1beta (MODY5) and NEUROD1 (MODY6). MODY2, which is so far the only subtype not related to a transcription factor, is caused by mutations in the glucokinase gene. Mutations of MODY transcription factor genes lead to abnormal expression of genes involved in pancreatic islet development and metabolism.

[Diseases]
  Maturity onset diabetes of the young (MODY) (H00410)

[Related pathways]
  Insulin signaling pathway; Type II diabetes mellitus
